Isoprenoid biosynthesis in Rubrobacter xylanophilus DSM 9941

Genome GCF_000014185.1 (Actinomycetota); 11 of 18 orthologous groups present.

- GlpA, Glycerol-3-phosphate dehydrogenase (COG0578; EC 1.1.5.3): RXYL_RS05440 (WP_011564053.1, 556 aa)
  a quinone + sn-glycerol 3-phosphate = dihydroxyacetone phosphate + a quinol
- DAK1, Dihydroxyacetone kinase (COG2376; EC 2.7.1.29;EC 2.7.1.121): RXYL_RS05415 (WP_011564048.1, 332 aa), RXYL_RS05430 (WP_011564051.1, 208 aa)
  dihydroxyacetone + ATP = dihydroxyacetone phosphate + ADP + H(+); dihydroxyacetone + phosphoenolpyruvate = dihydroxyacetone phosphate + pyruvate
- Idi, Isopentenyldiphosphate isomerase (COG1443; EC 5.3.3.2): RXYL_RS13805 (WP_011565688.1, 209 aa)
  isopentenyl diphosphate = dimethylallyl diphosphate
- LldD, Isopentenyl-diphosphate delta-isomerase (COG1304; EC 5.3.3.2): RXYL_RS02020 (WP_011563393.1, 351 aa), RXYL_RS04090 (WP_011563801.1, 386 aa), RXYL_RS05355 (WP_011564036.1, 431 aa), RXYL_RS14995 (WP_041328400.1, 349 aa), RXYL_RS15735 (WP_011566063.1, 400 aa)
  isopentenyl diphosphate = dimethylallyl diphosphate
- Dxr, 1-deoxy-D-xylulose 5-phosphate reductoisomerase (COG0743; EC 1.1.1.267): RXYL_RS07150 (WP_011564383.1, 377 aa)
  2-C-methyl-D-erythritol 4-phosphate + NADP(+) = 1-deoxy-D-xylulose 5-phosphate + NADPH + H(+)
- IspA, Geranylgeranyl pyrophosphate synthase (COG0142; EC 2.5.1.10): RXYL_RS07410 (WP_011564435.1, 299 aa), RXYL_RS09895 (WP_198004779.1, 340 aa), RXYL_RS13760 (WP_011565679.1, 299 aa)
  isopentenyl diphosphate + (2E)-geranyl diphosphate = (2E,6E)-farnesyl diphosphate + diphosphate
- IspD, 2-C-methyl-D-erythritol 4-phosphate cytidylyltransferase (COG1211; EC 2.7.7.60): RXYL_RS10945 (WP_011565134.1, 231 aa)
  2-C-methyl-D-erythritol 4-phosphate + CTP + H(+) = 4-CDP-2-C-methyl-D-erythritol + diphosphate
- IspE, 4-diphosphocytidyl-2-C-methyl-D-erythritol 2-phosphate synthase (COG1947; EC 2.7.1.148): RXYL_RS04490 (WP_011563878.1, 292 aa)
  4-CDP-2-C-methyl-D-erythritol + ATP = 4-CDP-2-C-methyl-D-erythritol 2-phosphate + ADP + H(+)
- IspF, 2-C-methyl-D-erythritol 2,4-cyclodiphosphate synthase (COG0245; EC 4.6.1.12): RXYL_RS10940 (WP_011565133.1, 165 aa)
  4-CDP-2-C-methyl-D-erythritol 2-phosphate = 2-C-methyl-D-erythritol 2,4-cyclic diphosphate + CMP
- IspG, 4-hydroxy-3-methylbut-2-enyl diphosphate synthase IspG/GcpE (COG0821; EC 1.17.7.1;EC 1.17.7.3): RXYL_RS07160 (WP_011564385.1, 357 aa)
  (2E)-4-hydroxy-3-methylbut-2-enyl diphosphate + 2 oxidized [2Fe-2S]-[ferredoxin] + H2O = 2-C-methyl-D-erythritol 2,4-cyclic diphosphate + 2 reduced [2Fe-2S]-[ferredoxin] + H(+); (2E)-4-hydroxy-3-methylbut-2-enyl diphosphate + oxidized [flavodoxin] + H2O + 2 H(+) = 2-C-methyl-D-erythritol 2,4-cyclic diphosphate + reduced [flavodoxin]
- IspH, 4-Hydroxy-3-methylbut-2-enyl diphosphate reductase IspH (COG0761; EC 1.17.7.4): RXYL_RS11140 (WP_011565169.1, 410 aa)
  (1) isopentenyl diphosphate + 2 oxidized [2Fe-2S]-[ferredoxin] + H2O = (2E)-4-hydroxy-3-methylbut-2-enyl diphosphate + 2 reduced [2Fe-2S]-[ferredoxin] + 2 H(+). (2) dimethylallyl diphosphate + 2 oxidized [2Fe-2S]-[ferredoxin] + H2O = (2E)-4-hydroxy-3-methylbut-2-enyl diphosphate + 2 reduced [2Fe-2S]-[ferredoxin] + 2 H(+)
Not found in this genome: GpsA (COG0240), GldA (COG0371), PksG (COG3425), HMG1 (COG1257), ERG12 (COG1577), ERG8 (COG3890), MVD1 (COG3407)
